Pyruvate fermentation to lactate in Fasciola gigantica

Class: Fermentation. Proteins placed by automatic annotation (unreviewed entries).

Sub-pathway: (S)-lactate from pyruvate
Step 1 of 1: L-lactate dehydrogenase (EC 1.1.1.27). Genes: FGIG_12400 (A0A504YZY8)
  (S)-lactate + NAD(+) = pyruvate + NADH + H(+) [RHEA:23444]
